Riboflavin biosynthesis in Methylacidimicrobium tartarophylax

Class: Cofactor biosynthesis. Proteins placed by automatic annotation (unreviewed entries).

Sub-pathway: 2-hydroxy-3-oxobutyl phosphate from D-ribulose 5-phosphate
Step 1 of 1: 3,4-dihydroxy-2-butanone-4-phosphate synthase (EC 4.1.99.12); GTP cyclohydrolase II (EC 3.5.4.25). Genes: ribBA (MAMT_02041, A0A5E6MQN5)
  D-ribulose 5-phosphate = (2S)-2-hydroxy-3-oxobutyl phosphate + formate + H(+) [RHEA:18457]
  GTP + 4 H2O = 2,5-diamino-6-hydroxy-4-(5-phosphoribosylamino)-pyrimidine + formate + 2 phosphate + 3 H(+) [RHEA:23704]

Sub-pathway: 5-amino-6-(D-ribitylamino)uracil from GTP
Step 2 of 4: diaminohydroxyphosphoribosylaminopyrimidine deaminase (EC 3.5.4.26); 5-amino-6-(5-phosphoribosylamino)uracil reductase (EC 1.1.1.193). Genes: ribD (MAMT_02297, A0A5E6MGU7)
  2,5-diamino-6-hydroxy-4-(5-phosphoribosylamino)-pyrimidine + H2O + H(+) = 5-amino-6-(5-phospho-D-ribosylamino)uracil + NH4(+) [RHEA:21868]
  5-amino-6-(5-phospho-D-ribitylamino)uracil + NADP(+) = 5-amino-6-(5-phospho-D-ribosylamino)uracil + NADPH + H(+) [RHEA:17845]

Sub-pathway: riboflavin from 2-hydroxy-3-oxobutyl phosphate and 5-amino-6-(D-ribitylamino)uracil
Step 1 of 2: 6,7-dimethyl-8-ribityllumazine synthase (EC 2.5.1.78). Genes: ribH (MAMT_02294, A0A5E6MJ30)
  (2S)-2-hydroxy-3-oxobutyl phosphate + 5-amino-6-(D-ribitylamino)uracil = 6,7-dimethyl-8-(1-D-ribityl)lumazine + phosphate + 2 H2O + H(+) [RHEA:26152]
